EMBL GEMs Loktanella fryxellensis DSM 16213: Pyruvate metabolism
Organism: Loktanella fryxellensis DSM 16213
6 reactions and 8 genes.
The model file names no subsystems; reactions are grouped by the subsystem or pathway that their identifiers have in BiGG, VMH, KEGG or MetaCyc, so a group may be only a fragment of its pathway.

1. Acetyl-CoA synthetase (ACS), EC 6.2.1.1
   Acetate + ATP + Coenzyme A => Acetyl-CoA + AMP + Diphosphate  (cytosol)
   Genes: WP_089899131.1 or WP_089905458.1

2. Lactate racemase (LacR), EC 5.1.2.1
   L-Lactate <=> D-Lactate  (cytosol)

3. D-Lactaldehyde NAD+ oxidoreductase (glutathione-formylating) (LALDO)
   Reduced glutathione + D-Lactaldehyde + Nicotinamide adenine dinucleotide <=> H+ + (R)-S-Lactoylglutathione + Nicotinamide adenine dinucleotide - reduced  (cytosol)
   Genes: WP_089903163.1

4. Oxaloacetate decarboxylase (OAADC), EC 4.1.1.3
   H+ + Oxaloacetate => CO2 + Pyruvate  (cytosol)
   Genes: WP_089897550.1

5. Alcohol dehydrogenase  reverse rxn  acetaldehyde   ethanol (ALCD2ir), EC 1.1.1.71
   Acetaldehyde + H+ + Nicotinamide adenine dinucleotide - reduced => Ethanol + Nicotinamide adenine dinucleotide  (cytosol)
   Genes: WP_089900624.1 or WP_089901692.1 or WP_089905025.1

6. Alcohol dehydrogenase (ethanol) (ALCD2x), EC 1.1.1.71
   Ethanol + Nicotinamide adenine dinucleotide <=> Acetaldehyde + H+ + Nicotinamide adenine dinucleotide - reduced  (cytosol)
   Genes: WP_089899615.1 or WP_089900624.1 or WP_089901692.1 or WP_089903163.1 or WP_089905025.1